superpathway of fatty acid biosynthesis II (plant)

Organism: Thellungiella parvula
Source: TparvulaCyc enzyme list, placed on PMN pathways by enzyme name (computationally predicted pathway/genome database)

Identifier: PWY-5156
Pathway class: Fatty Acid Biosynthesis
Sub-pathways: palmitate biosynthesis II (bacteria and plants); oleate biosynthesis I (plants); fatty acid biosynthesis initiation I
Evidence in the reference record: computational

Summary (from the reference record of this pathway):
Fatty acid biosynthesis in plants mainly occurs in plastids, although mitochondria are also capable to synthesize fatty acids[PMID 14660674]. The active sites for fatty acid biosynthesis are photosynthetic leaf mesophyll cells, seeds, and oil-accumulating fruits. In plants, the initial condensation of an acetyl group and a malonyl group to give rise to acetoacetyl-ACP is carried out by the condensing enzyme isoform KAS III. The enzyme specifically uses the substrates acetyl-CoA and malonyl-ACP. There is no evidence for the existence, or physiological significance if exists, of a bacterial version of the initial condensation reaction, which utilizes acetyl-ACP and malonyl-ACP[PMID 12624762]. Acetoacetyl-ACP (a beta-ketoacyl-ACP) then enters the elongation cycle, composed of four reactions. One cycle extends the chain length of an acyl-ACP by two carbon units using malonyl-ACP as the carbon donor. The condensing enzyme isoforms KASI and KASII are responsible for elongation steps from C4 to C16, and from C16 to C18, respectively. Unlike their bacterial counterparts, plants KAS I and KAS II do not accept unsaturated acyl-ACP substrates. In most plants, the primary products of the fatty acid elongation cycle are 16:0-ACP and 18:0-ACP. The first double bond is then introduced to 18:0-ACP by delta9 18:0-ACP desaturase, which is ubiquitous to all plants. Additional double bonds are inserted to oleate and palmitate after they are incorporated into lipids (glycolipid desaturation, phospholipid desaturation). Plants also contain very long-chain fatty acids (chain length larger than 18). The additional chain elongation occurs via the very long chain fatty acid biosynthesis pathway (very long chain fatty acid biosynthesis I) located in the ER. Free fatty acids are released from acyl-ACPs and are exported out of plastids.

Reactions in order:
[fatty acid biosynthesis initiation I]
1. acetyl-CoA + a [carboxyl-carrier protein dimer]-N6-carboxybiotinyl-L-lysine => malonyl-CoA + a [biotin carboxyl-carrier-protein dimer]-N6-biotinyl-L-lysine (EC 2.1.3.15; RXN0-5055)
   no enzyme is linked to this step in the database
2. malonyl-CoA + a soluble [acyl-carrier protein] => coenzyme A + a malonyl-[acp] (EC 2.3.1.39; MALONYL-COA-ACP-TRANSACYL-RXN)
   enzyme: [acyl-carrier-protein] S-malonyltransferase, encoded by TP4G12790
3. acetyl-CoA + a malonyl-[acp] + H+ => an acetoacetyl-[acp] + coenzyme A + CO2 (EC 2.3.1.180; 2.3.1.180-RXN)
   enzyme: beta-ketoacyl-ACP synthase, encoded by TP2G01980, TP2G02000
[palmitate biosynthesis II (bacteria and plants)]
4. an acetoacetyl-[acp] + NADPH + H+ => a (3R)-3-hydroxybutanoyl-[acp] + NADP+ (EC 1.1.1.100; RXN-9514)
   no enzyme is linked to this step in the database
5. a (3R)-3-hydroxybutanoyl-[acp] => H2O + a (2E)-but-2-enoyl-[acp] (EC 4.2.1.59; 4.2.1.58-RXN)
   no enzyme is linked to this step in the database
6. a (2E)-but-2-enoyl-[acp] + NADH + H+ => a butanoyl-[acp] + NAD+ (EC 1.3.1.9; RXN-9657)
   no enzyme is linked to this step in the database
7. a butanoyl-[acp] + a malonyl-[acp] + H+ => a 3-oxohexanoyl-[acp] + CO2 + a soluble [acyl-carrier protein] (EC 2.3.1.179, 2.3.1.41; RXN-9516)
   no enzyme is linked to this step in the database
8. a 3-oxohexanoyl-[acp] + NADPH + H+ => a (3R)-3-hydroxyhexanoyl-[acp] + NADP+ (EC 1.1.1.100; RXN-9518)
   no enzyme is linked to this step in the database
9. a (3R)-3-hydroxyhexanoyl-[acp] => a (2E)-hex-2-enoyl-[acp] + H2O (EC 4.2.1.59; RXN-9520)
   no enzyme is linked to this step in the database
10. a (2E)-hex-2-enoyl-[acp] + NADH + H+ => a hexanoyl-[acp] + NAD+ (EC 1.3.1.9; RXN-9658)
   no enzyme is linked to this step in the database
11. a hexanoyl-[acp] + a malonyl-[acp] + H+ => a 3-oxooctanoyl-[acp] + CO2 + a soluble [acyl-carrier protein] (EC 2.3.1.179, 2.3.1.41; RXN-9523)
   no enzyme is linked to this step in the database
12. a 3-oxooctanoyl-[acp] + NADPH + H+ => a (3R)-3-hydroxyoctanoyl-[acp] + NADP+ (EC 1.1.1.100; RXN-9524)
   no enzyme is linked to this step in the database
13. a (3R)-3-hydroxyoctanoyl-[acp] => a (2E)-oct-2-enoyl-[acp] + H2O (EC 4.2.1.59; 4.2.1.59-RXN)
   no enzyme is linked to this step in the database
14. a (2E)-oct-2-enoyl-[acp] + NADH + H+ => an octanoyl-[acp] + NAD+ (EC 1.3.1.9; RXN-9659)
   no enzyme is linked to this step in the database
15. an octanoyl-[acp] + a malonyl-[acp] + H+ => a 3-oxodecanoyl-[acp] + CO2 + a soluble [acyl-carrier protein] (EC 2.3.1.179, 2.3.1.41; RXN-9527)
   no enzyme is linked to this step in the database
16. a 3-oxodecanoyl-[acp] + NADPH + H+ => a (3R)-3-hydroxydecanoyl-[acp] + NADP+ (EC 1.1.1.100; RXN-9528)
   no enzyme is linked to this step in the database
17. a (3R)-3-hydroxydecanoyl-[acp] => a (2E)-dec-2-enoyl-[acp] + H2O (EC 4.2.1.59; RXN-9655)
   no enzyme is linked to this step in the database
18. a (2E)-dec-2-enoyl-[acp] + NADH + H+ => a decanoyl-[acp] + NAD+ (EC 1.3.1.9; RXN-9660)
   no enzyme is linked to this step in the database
19. a decanoyl-[acp] + a malonyl-[acp] + H+ => a 3-oxododecanoyl-[acp] + CO2 + a soluble [acyl-carrier protein] (EC 2.3.1.179, 2.3.1.41; RXN-9531)
   no enzyme is linked to this step in the database
20. a 3-oxododecanoyl-[acp] + NADPH + H+ => a (3R)-3-hydroxydodecanoyl-[acp] + NADP+ (EC 1.1.1.100; RXN-9532)
   no enzyme is linked to this step in the database
21. a (3R)-3-hydroxydodecanoyl-[acp] => a (2E)-dodec-2-enoyl-[acp] + H2O (EC 4.2.1.59; RXN-9533)
   no enzyme is linked to this step in the database
22. a (2E)-dodec-2-enoyl-[acp] + NADH + H+ => a dodecanoyl-[acp] + NAD+ (EC 1.3.1.9; RXN-9661)
   no enzyme is linked to this step in the database
23. a dodecanoyl-[acp] + a malonyl-[acp] + H+ => a 3-oxotetradecanoyl-[acp] + CO2 + a soluble [acyl-carrier protein] (EC 2.3.1.41, 2.3.1.179; RXN-9535)
   no enzyme is linked to this step in the database
24. a 3-oxotetradecanoyl-[acp] + NADPH + H+ => a (3R)-3-hydroxytetradecanoyl-[acp] + NADP+ (EC 1.1.1.100; RXN-9536)
   no enzyme is linked to this step in the database
25. a (3R)-3-hydroxytetradecanoyl-[acp] => a (2E)-tetradec-2-enoyl-[acp] + H2O (EC 4.2.1.59; RXN-9537)
   no enzyme is linked to this step in the database
26. a (2E)-tetradec-2-enoyl-[acp] + NADH + H+ => a myristoyl-[acp] + NAD+ (EC 1.3.1.9; RXN-9662)
   no enzyme is linked to this step in the database
27. a myristoyl-[acp] + a malonyl-[acp] + H+ => a 3-oxohexadecanoyl-[acp] + CO2 + a soluble [acyl-carrier protein] (EC 2.3.1.179, 2.3.1.41; RXN-9539)
   no enzyme is linked to this step in the database
28. a 3-oxohexadecanoyl-[acp] + NADPH + H+ => a (3R)-3-hydroxyhexadecanoyl-[acp] + NADP+ (EC 1.1.1.100; RXN-9540)
   no enzyme is linked to this step in the database
29. a (3R)-3-hydroxyhexadecanoyl-[acp] => H2O + a (2E)-hexadec-2-enoyl-[acp] (EC 4.2.1.59; 4.2.1.61-RXN)
   no enzyme is linked to this step in the database
30. a (2E)-hexadec-2-enoyl-[acp] + NADH + H+ => a palmitoyl-[acp] + NAD+ (EC 1.3.1.9; RXN-9663)
   no enzyme is linked to this step in the database
31. a palmitoyl-[acp] + H2O => palmitate + a soluble [acyl-carrier protein] + H+ (EC 3.1.2.14; RXN-9549)
   enzyme: palmitoyl-[acyl-carrier-protein] hydrolase, encoded by TP1G30110
32. palmitate + coenzyme A + ATP => palmitoyl-CoA + diphosphate + AMP (EC 6.2.1.3; RXN-9623)
   enzyme: palmitate-CoA ligase, encoded by TP3G23190, TP4G29210, TP7G21800, TP1G36280, TP2G00330, TP5G32740, TP2G20760, TP6G06430, TP3G04900
33. a dodecanoyl-[acp] + H2O => a soluble [acyl-carrier protein] + laurate + H+ (EC 3.1.2.21; 3.1.2.21-RXN)
   no enzyme is linked to this step in the database
   follows step 22
34. laurate + coenzyme A + ATP => lauroyl-CoA + diphosphate + AMP (EC 6.2.1.2, 6.2.1.3; RXN-16393)
   no enzyme is linked to this step in the database
[stearate biosynthesis II (bacteria and plants)]
35. a palmitoyl-[acp] + malonyl-CoA + H+ => a 3-oxooctadecanoyl-[acp] + CO2 + coenzyme A (EC 2.3.1.41; RXN-9632)
36. a 3-oxooctadecanoyl-[acp] + NADPH + H+ => a (3R)-3-hydroxyoctadecanoyl-[acp] + NADP+ (EC 1.1.1.100; RXN-9633)
37. a (3R)-3-hydroxyoctadecanoyl-[acp] => a (2E)-octadec-2-enoyl-[acp] + H2O (EC 4.2.1.59; RXN-9634)
38. a (2E)-octadec-2-enoyl-[acp] + NADH + H+ => a stearoyl-[acp] + NAD+ (EC 1.3.1.9; RXN-9635)
39. a stearoyl-[acp] + H2O => stearate + a soluble [acyl-carrier protein] + H+ (EC 3.1.2.14; RXN-9548)
40. stearate + coenzyme A + ATP => stearoyl-CoA + AMP + diphosphate (EC 6.2.1.3; RXN-16380)
[oleate biosynthesis I (plants)]
41. a stearoyl-[acp] + 2 reduced ferredoxin [iron-sulfur] cluster + dioxygen + 2 H+ => an oleoyl-[acp] + 2 oxidized ferredoxin [iron-sulfur] cluster + 2 H2O (EC 1.14.19.2; RXN-7903)
   enzyme: stearoyl-[acyl-carrier-protein] 9-desaturase, encoded by TP6G27920, TP6G27930, TP4G25780, TP1G32960, TP3G01650, TP3G01660
42. an oleoyl-[acp] + H2O => a soluble [acyl-carrier protein] + oleate + H+ (EC 3.1.2.14; 3.1.2.14-RXN)
   enzyme: Oleoyl-[acyl-carrier-protein] hydrolase, encoded by TP3G22690, TP3G22700, TP7G10310, TP1G07170
43. oleate + coenzyme A + ATP => oleoyl-CoA + AMP + diphosphate (EC 6.2.1.3; RXN-9644)
   enzyme: acyl-CoA synthetase, encoded by TP3G23190, TP4G29210, TP7G21800, TP1G36280, TP2G00330, TP5G32740, TP2G20760, TP6G06430, TP3G04900

Genes (23): TP4G12790, TP2G01980, TP2G02000, TP1G30110, TP3G23190, TP4G29210, TP7G21800, TP1G36280, TP2G00330, TP5G32740, TP2G20760, TP6G06430, TP3G04900, TP6G27920, TP6G27930, TP4G25780, TP1G32960, TP3G01650, TP3G01660, TP3G22690, TP3G22700, TP7G10310, TP1G07170
